Tricarboxylic acid cycle in Pseudonocardia autotrophica

Class: Carbohydrate metabolism. Proteins placed by automatic annotation (unreviewed entries).

Sub-pathway: (S)-malate from fumarate
Step 1 of 1: fumarate hydratase (EC 4.2.1.2). Genes: fumC (BG845_01285, A0A1Y2N4H3)
  (S)-malate = fumarate + H2O [RHEA:12460]

Sub-pathway: isocitrate from oxaloacetate
Step 1 of 2: citrate synthase (unknown stereospecificity) (EC 2.3.3.16); citrate (Si)-synthase (EC 2.3.3.1). Genes: gltA2 (BG845_04290, A0A1Y2MTM6), gltA_2 (BG845_00193, A0A1Y2N9D4), gltA_1 (BG845_00181, A0A1Y2NA10)
  oxaloacetate + acetyl-CoA + H2O = citrate + CoA + H(+) [RHEA:16845]
Step 2 of 2: aconitate hydratase (EC 4.2.1.3). Genes: acnA (BG845_03609, A0A1Y2MV29)
  citrate = D-threo-isocitrate [RHEA:10336]

Sub-pathway: succinyl-CoA from 2-oxoglutarate (dehydrogenase route)
Step 1 of 1: dihydrolipoyllysine-residue succinyltransferase (EC 2.3.1.61); oxoglutarate dehydrogenase (succinyl-transferring) (EC 1.2.4.2). Genes: kgd (BG845_02652, A0A1Y2N0F0)
  N(6)-[(R)-dihydrolipoyl]-L-lysyl-[protein] + succinyl-CoA = N(6)-[(R)-S(8)-succinyldihydrolipoyl]-L-lysyl-[protein] + CoA [RHEA:15213]
  N(6)-[(R)-lipoyl]-L-lysyl-[protein] + 2-oxoglutarate + H(+) = N(6)-[(R)-S(8)-succinyldihydrolipoyl]-L-lysyl-[protein] + CO2 [RHEA:12188]

Sub-pathway: succinate from succinyl-CoA (ligase route)
Step 1 of 1: succinate--CoA ligase (ADP-forming) (EC 6.2.1.5); succinate--CoA ligase (GDP-forming) (EC 6.2.1.4). Genes: sucD_2 (BG845_02425, A0A1Y2N0R8), sucC (BG845_02424, A0A1Y2N118)
  succinate + ATP + CoA = succinyl-CoA + ADP + phosphate [RHEA:17661]
  GTP + succinate + CoA = succinyl-CoA + GDP + phosphate [RHEA:22120]

Not placed at a step:
Other members. Genes: citA (BG845_04287, A0A1Y2MSB4), prpC2 (BG845_01246, A0A1Y2N4D4)
